Putrescine degradation in Erithacus rubecula

Class: Amine and polyamine degradation. Proteins placed by automatic annotation (unreviewed entries).

Sub-pathway: N-acetylputrescine from putrescine
Step 1 of 1: diamine N-acetyltransferase (EC 2.3.1.57). Genes: Sat1 (ERIRUB_R07893, A0A7K7GXB5)
  an alkane-alpha,omega-diamine + acetyl-CoA = an N-acetylalkane-alpha,omega-diamine + CoA + H(+) [RHEA:11116]
  spermine + acetyl-CoA = N(1)-acetylspermine + CoA + H(+) [RHEA:33099]
  spermidine + acetyl-CoA = N(1)-acetylspermidine + CoA + H(+) [RHEA:28150]
